# Cell cycle organisation > DNA replication > initiation > MCM8-9 auxiliary complex > component MCM9

Organism: Hordeum vulgare
Source: MapMan bin assignment (PLAZA 5.0)

Genes assigned to this bin (1):
- Horvu_MOREX_7H01G202900

Identifier: 13.2.2.2.2
Parent bin: Cell cycle organisation > DNA replication > initiation > MCM8-9 auxiliary complex
